Organism: Peribacillus deserti. Proteins placed by automatic annotation (unreviewed entries).

Sub-pathway: UDP-alpha-D-glucuronate from UDP-alpha-D-glucose
Step 1 of 1: UDP-glucose 6-dehydrogenase (EC 1.1.1.22). Genes: CUU66_22045 (A0A2N5M0A2), CUU66_01130 (A0A2N5MBV9), CUU66_01275 (A0A2N5MBX9)
  UDP-alpha-D-glucose + 2 NAD(+) + H2O = UDP-alpha-D-glucuronate + 2 NADH + 3 H(+) [RHEA:23596]

Pathway: UDP-alpha-D-glucuronate biosynthesis (nucleotide-sugar biosynthesis) in Peribacillus deserti.
